Organism: Aerococcus christensenii. Proteins placed by automatic annotation (unreviewed entries).

Sub-pathway: L-isoleucine from 2-oxobutanoate
Step 4 of 4: branched-chain-amino-acid transaminase (EC 2.6.1.42). Genes: CYJ27_00915 (A0A120I8M6)
  L-leucine + 2-oxoglutarate = 4-methyl-2-oxopentanoate + L-glutamate [RHEA:18321]
  L-isoleucine + 2-oxoglutarate = (S)-3-methyl-2-oxopentanoate + L-glutamate [RHEA:24801]
  L-valine + 2-oxoglutarate = 3-methyl-2-oxobutanoate + L-glutamate [RHEA:24813]

Pathway: L-isoleucine biosynthesis (amino-acid biosynthesis) in Aerococcus christensenii.
